L-arginine biosynthesis in Haloprofundus marisrubri

Class: Amino-acid biosynthesis. Proteins placed by automatic annotation (unreviewed entries).

Sub-pathway: carbamoyl phosphate from bicarbonate
Step 1 of 1: carbamoyl-phosphate synthase (glutamine-hydrolyzing) (EC 6.3.5.5). Genes: carA (AUR64_16880, A0A0W1R7Q0)
  hydrogencarbonate + L-glutamine + 2 ATP + H2O = carbamoyl phosphate + L-glutamate + 2 ADP + phosphate + 2 H(+) [RHEA:18633]
  L-glutamine + H2O = L-glutamate + NH4(+) [RHEA:15889]
Step 1 of 1: carbamoyl-phosphate synthase (glutamine-hydrolyzing) (EC 6.3.5.5); carbamoyl-phosphate synthase (ammonia) (EC 6.3.4.16). Genes: carB (AUR64_16250, A0A0W1R8M8)
  hydrogencarbonate + L-glutamine + 2 ATP + H2O = carbamoyl phosphate + L-glutamate + 2 ADP + phosphate + 2 H(+) [RHEA:18633]
  hydrogencarbonate + NH4(+) + 2 ATP = carbamoyl phosphate + 2 ADP + phosphate + 2 H(+) [RHEA:18029]

Sub-pathway: L-arginine from L-ornithine and carbamoyl phosphate
Step 2 of 3: argininosuccinate synthase (EC 6.3.4.5). Genes: argG (AUR64_01535, A0A0W1R3L1)
  L-citrulline + L-aspartate + ATP = 2-(N(omega)-L-arginino)succinate + AMP + diphosphate + H(+) [RHEA:10932]
Step 3 of 3: argininosuccinate lyase (EC 4.3.2.1). Genes: argH (AUR64_01530, A0A0W1R3M9)
  2-(N(omega)-L-arginino)succinate = fumarate + L-arginine [RHEA:24020]

Not placed at a step:
Member: [amino group carrier protein]-lysine hydrolase (EC 3.5.1.130); [amino group carrier protein]-ornithine hydrolase (EC 3.5.1.132). Genes: lysK (AUR64_01500, A0A0W1R483)
  [amino-group carrier protein]-C-terminal-gamma-(L-lysyl)-L-glutamate + H2O = [amino-group carrier protein]-C-terminal-L-glutamate + L-lysine [RHEA:48684]
  [amino-group carrier protein]-C-terminal-gamma-(L-ornithyl)-L-glutamate + H2O = [amino-group carrier protein]-C-terminal-L-glutamate + L-ornithine [RHEA:52676]
Member: [amino-group carrier protein]-L-glutamate 6-kinase (EC 2.7.2.19); [amino-group carrier protein]-L-2-aminoadipate 6-kinase (EC 2.7.2.17). Genes: lysZ (AUR64_01510, A0A0W1R3Q2)
  [amino-group carrier protein]-C-terminal-gamma-(L-glutamyl)-L-glutamate + ATP = [amino-group carrier protein]-C-terminal-gamma-(5-phospho-L-glutamyl)-L-glutamate + ADP [RHEA:52632]
  [amino-group carrier protein]-C-terminal-N-(1,4-dicarboxybutan-1-yl)-L-glutamine + ATP = [amino-group carrier protein]-C-terminal-N-(1-carboxy-5-phosphooxy-5-oxopentan-1-yl)-L-glutamine + ADP [RHEA:41944]
Member: [amino-group carrier protein]-5-phospho-L-glutamate reductase (EC 1.2.1.106); [amino-group carrier protein]-6-phospho-L-2-aminoadipate reductase (EC 1.2.1.103). Genes: lysY (AUR64_01515, A0A0W1R3I4)
  [amino-group carrier protein]-C-terminal-gamma-(L-glutamyl-5-semialdehyde)-L-glutamate + phosphate + NADP(+) = [amino-group carrier protein]-C-terminal-gamma-(5-phospho-L-glutamyl)-L-glutamate + NADPH + H(+) [RHEA:52668]
  [amino-group carrier protein]-C-terminal-N-(1-carboxy-5-oxopentan-1-yl)-L-glutamine + phosphate + NADP(+) = [amino-group carrier protein]-C-terminal-N-(1-carboxy-5-phosphooxy-5-oxopentan-1-yl)-L-glutamine + NADPH + H(+) [RHEA:41948]
Member: [amino-group carrier protein]-gamma-(L-ornithyl)-L-glutamate aminotransferase (EC 2.6.1.124); [amino group carrier protein]-gamma-(L-lysyl)-L-glutamate aminotransferase (EC 2.6.1.118). Genes: lysJ (AUR64_01505, A0A0W1R3M7)
  [amino-group carrier protein]-C-terminal-gamma-(L-ornithyl)-L-glutamate + 2-oxoglutarate = [amino-group carrier protein]-C-terminal-gamma-(L-glutamyl-5-semialdehyde)-L-glutamate + L-glutamate [RHEA:52672]
  [amino-group carrier protein]-C-terminal-gamma-(L-lysyl)-L-glutamate + 2-oxoglutarate = [amino-group carrier protein]-C-terminal-N-(1-carboxy-5-oxopentan-1-yl)-L-glutamine + L-glutamate [RHEA:41952]
